Pantothenate and CoA biosynthesis in Tyzzerella nexilis (metagenomic species pangenome msp_0246)
Subsystem of Gut microbiome atlas model msp_0246, a genome-scale metabolic model of Tyzzerella nexilis (metagenomic species pangenome msp_0246). It holds 12 reactions.
The model file names no subsystems; reactions are grouped by the subsystem or pathway that their identifiers have in BiGG, VMH, KEGG or MetaCyc, so a group may be only a fragment of its pathway.

1. 2-Acetolactate pyruvate-lyase (carboxylating), EC 2.2.1.6, 4.1.3.18
   2 Pyruvate + H+ => CO2 + ALCTT  (cytosol)

2. 2,3-Dihydroxy-3-methylbutanoate:NADP+ oxidoreductase (isomerizing), EC 1.1.1.86
   NADPH + H+ + ALCTT => NADP + 2,3-Dihydroxy-isovalerate  (cytosol)

3. 2,3-Dihydroxy-3-methylbutanoate hydro-lyase, EC 4.2.1.9
   2,3-Dihydroxy-isovalerate => H2O + 3-Methyl-2-oxobutanoate  (cytosol)

4. (R)-Pantoate:NADP+ 2-oxidoreductase, EC 1.1.1.169
   NADPH + H+ + 2-Dehydropantoate => NADP + Pantoate  (cytosol)

5. ATP:pantothenate 4'-phosphotransferase, EC 2.7.1.33, 2.7.1.34
   ATP + Pantetheine => ADP + Phosphopantetheine  (cytosol)

6. ATP:pantetheine-4'-phosphate adenylyltransferase, EC 2.7.7.3
   ATP + Phosphopantetheine <=> PPi + Dephospho-CoA  (cytosol)

7. ATP:dephospho-CoA 3'-phosphotransferase, EC 2.7.1.24
   ATP + Dephospho-CoA => ADP + CoA  (cytosol)

8. ATP:pantothenate 4'-phosphotransferase, EC 2.7.1.33
   ATP + N-Pantothenoylcysteine <=> ADP + (R)-4'-Phosphopantothenoyl-L-cysteine  (cytosol)

9. N-[(R)-4'-Phosphopantothenoyl]-L-cysteine carboxy-lyase, EC 4.1.1.36
   H+ + (R)-4'-Phosphopantothenoyl-L-cysteine => CO2 + Phosphopantetheine  (cytosol)

10. CoA:apo-[acyl-carrier-protein] pantetheinephosphotransferase, EC 2.7.8.7
   CoA + apo-ACP => Adenosine 3-5-bisphosphate + ACP  (cytosol)

11. ATP:pantothenate 4'-phosphotransferase, EC 2.7.1.33
   ATP + PAN => ADP + 4-phosphopantothenate  (cytosol)

12. phosphopantothenate-cysteine ligase, EC 6.3.2.5
   CTP + L-Cysteine + 4-phosphopantothenate => PPi + CMP + (R)-4'-Phosphopantothenoyl-L-cysteine  (cytosol)